Methylglyoxal degradation in Panacagrimonas perspica

Class: Secondary metabolite metabolism. Proteins placed by automatic annotation (unreviewed entries).

Sub-pathway: (R)-lactate from methylglyoxal
Step 1 of 2: lactoylglutathione lyase (EC 4.4.1.5). Genes: DFR24_1513 (A0A4R7PD85)
  (R)-S-lactoylglutathione = methylglyoxal + glutathione [RHEA:19069]
Step 2 of 2: hydroxyacylglutathione hydrolase (EC 3.1.2.6). Genes: gloB (DFR24_0078, A0A4R7P9R1)
  an S-(2-hydroxyacyl)glutathione + H2O = a 2-hydroxy carboxylate + glutathione + H(+) [RHEA:21864]
